Cell wall organisation > hemicellulose > mixed-linked glucan > D-glucan synthase (CSLH)
Zea mays, MapMan bin assignment (PLAZA 5.0)

Identifier: 21.2.4.2
Parent bin: Cell wall organisation > hemicellulose > mixed-linked glucan

Genes assigned to this bin (1):
- LOC103646451 (cellulose synthase-like protein H1)
